RNA biosynthesis > transcriptional regulation > NF-Y transcription factor complex > component NF-YC
Chenopodium quinoa, MapMan bin assignment (PLAZA 5.0)

Identifier: 15.5.49.3
Parent bin: RNA biosynthesis > transcriptional regulation > NF-Y transcription factor complex

Genes assigned to this bin (6):
AUR62034836, AUR62038058, AUR62029605, AUR62000893, AUR62038184, AUR62005080
